Pathway: Ribosome biogenesis in eukaryotes - Falco rusticolus (gyrfalcon)
KEGG pathway frs03008
Organism: Falco rusticolus (gyrfalcon) (Eukaryotes > Animals > Birds > Falconiformes)
The steps and any description are KEGG's general ones. This genome's genes are matched to them by orthology.
Only part of this genome's gene assignments is listed here.
Class: Genetic Information Processing > Translation

Ribosomes are the cellular factories responsible for making proteins. In eukaryotes, ribosome biogenesis involves the production and correct assembly of four rRNAs and about 80 ribosomal proteins. It requires hundreds of factors not present in the mature particle. In the absence of these proteins, ribosome biogenesis is stalled and cell growth is terminated even under optimal growth conditions. The primary pre-rRNA transcript is assembled into the 90S pre-ribosome, which contains both 40S and 60S assembly factors. Within this complex, the pre-rRNA is cleaved. pre-60S ribosomes are subjected to several sequential processing steps in the nucleoplasm involving numerous assembly intermediates before it is exported to the cytoplasm and matured into the 60S ribosomal subunit. The pre-40S ribosome is matured to the small ribosomal subunit in the cytoplasm by cleavage.

## Genes
* POP5 (119155337): ribonuclease P/MRP protein subunit POP5 [K03537; EC 3.1.26.5]
* POP4 (119157731): ribonuclease P protein subunit POP4 [K03538; EC 3.1.26.5]
* DROSHA (119144685): ribonuclease III [K03685; EC 3.1.26.3]
* GTPBP4 (119146671): nucleolar GTP-binding protein [K06943]
* RIOK1 (119144966): RIO kinase 1 [K07178; EC 2.7.11.1]
* RIOK2 (119141423): RIO kinase 2 [K07179; EC 2.7.11.1]
* NMD3 (119156843): 60S ribosomal export protein NMD3 [K07562]
* NHP2 (119152161): H/ACA ribonucleoprotein complex subunit 2 [K11129]
* NOB1 (119158005): RNA-binding protein NOB1 [K11883]
* XRN2 (119156097): 5'-3' exoribonuclease 2 [K12619; EC 3.1.13.-]
* SNU13 (119148021): U4/U6 small nuclear ribonucleoprotein SNU13 [K12845]
* NXT2 (119157237): NTF2-related export protein 1/2 [K14285]
* XPO1 (119155986): exportin-1 [K14290]
* RPP25L (119141602): ribonucleases P/MRP protein subunit RPP25 [K14525; EC 3.1.26.5]
* RPP25 (119151335): ribonucleases P/MRP protein subunit RPP25 [K14525; EC 3.1.26.5]
* EFL1 (119151288): ribosome assembly protein 1 [K14536; EC 3.6.5.-]
* GNL2 (119144777): nuclear GTP-binding protein [K14537]
* LSG1 (119156758): large subunit GTPase 1 [K14539; EC 3.6.1.-]
* NOL6 (119141433): U3 small nucleolar RNA-associated protein 22 [K14544]
* RRP7A (119149351): ribosomal RNA-processing protein 7 [K14545]
* WDR43 (119155997): U3 small nucleolar RNA-associated protein 5 [K14546]
* UTP15 (119141649): U3 small nucleolar RNA-associated protein 15 [K14549]
* WDR75 (119152088): NET1-associated nuclear protein 1 (U3 small nucleolar RNA-associated protein 17) [K14552]
* UTP18 (119156654): U3 small nucleolar RNA-associated protein 18 [K14553]
* WDR36 (119141470): U3 small nucleolar RNA-associated protein 21 [K14554]
* WDR3 (119149470): U3 small nucleolar RNA-associated protein 12 [K14556]
* MPHOSPH10 (119151523): U3 small nucleolar RNA-associated protein MPP10 [K14559]
* IMP3 (119149630): U3 small nucleolar ribonucleoprotein protein IMP3 [K14560]
* NOP56 (119148536): nucleolar protein 56 [K14564]
* FCF1 (119150756): U3 small nucleolar RNA-associated protein 24 [K14566]
* REXO1 (119146544): RNA exonuclease [K14570; EC 3.1.-.-]
* REXO5 (119146811): RNA exonuclease [K14570; EC 3.1.-.-]
* NVL (119156319): ribosome biogenesis ATPase [K14571]
* SBDS (119142323): ribosome maturation protein SDO1 [K14574]
* AFG2A (119152728): ATPase family gene 2 protein homolog A [K14575]
* AK6 (119141052): adenylate kinase [K18532; EC 2.7.4.3]
